Chorismate biosynthesis in Alicycliphilus denitrificans K601

Class: Metabolic intermediate biosynthesis. Proteins placed by automatic annotation (unreviewed entries).

Sub-pathway: chorismate from D-erythrose 4-phosphate and phosphoenolpyruvate
Step 1 of 7: 3-deoxy-7-phosphoheptulonate synthase (EC 2.5.1.54). Genes: Alide2_0024 (F4GBX0), Alide2_3825 (F4GF46)
  D-erythrose 4-phosphate + phosphoenolpyruvate + H2O = 7-phospho-2-dehydro-3-deoxy-D-arabino-heptonate + phosphate [RHEA:14717]
Step 2 of 7: 3-dehydroquinate synthase (EC 4.2.3.4). Genes: aroB (Alide2_0802, F4G7R5)
  7-phospho-2-dehydro-3-deoxy-D-arabino-heptonate = 3-dehydroquinate + phosphate [RHEA:21968]
Step 3 of 7: 3-dehydroquinate dehydratase (EC 4.2.1.10). Genes: aroQ (Alide2_2286, F4GAL5)
  3-dehydroquinate = 3-dehydroshikimate + H2O [RHEA:21096]
Step 4 of 7: shikimate dehydrogenase (NADP(+)) (EC 1.1.1.25). Genes: aroE (Alide2_3815, F4GF36)
  shikimate + NADP(+) = 3-dehydroshikimate + NADPH + H(+) [RHEA:17737]
Step 5 of 7: shikimate kinase (EC 2.7.1.71). Genes: aroK (Alide2_0204, F4GEC4)
  shikimate + ATP = 3-phosphoshikimate + ADP + H(+) [RHEA:13121]
Step 6 of 7: 3-phosphoshikimate 1-carboxyvinyltransferase (EC 2.5.1.19). Genes: cmk (Alide2_1977, F4G7A8)
  3-phosphoshikimate + phosphoenolpyruvate = 5-O-(1-carboxyvinyl)-3-phosphoshikimate + phosphate [RHEA:21256]
Step 7 of 7: chorismate synthase (EC 4.2.3.5). Genes: aroC (Alide2_2126, F4G8Y9)
  5-O-(1-carboxyvinyl)-3-phosphoshikimate = chorismate + phosphate [RHEA:21020]
